L-threonine biosynthesis in Pseudomonas taiwanensis

Class: Amino-acid biosynthesis. Proteins placed by automatic annotation (unreviewed entries).

Sub-pathway: L-threonine from L-aspartate
Step 1 of 5: aspartate kinase (EC 2.7.2.4). Genes: ICN73_25550 (A0A7L9GFF3)
  L-aspartate + ATP = 4-phospho-L-aspartate + ADP [RHEA:23776]
Step 2 of 5: aspartate-semialdehyde dehydrogenase (EC 1.2.1.11). Genes: asd (ICN73_14025, A0A7L9G9M3)
  L-aspartate 4-semialdehyde + phosphate + NADP(+) = 4-phospho-L-aspartate + NADPH + H(+) [RHEA:24284]
Step 3 of 5: homoserine dehydrogenase (EC 1.1.1.3). Genes: ICN73_11870 (A0A7L9GMI1)
  L-homoserine + NAD(+) = L-aspartate 4-semialdehyde + NADH + H(+) [RHEA:15757]
Step 4 of 5: homoserine kinase (EC 2.7.1.39). Genes: thrB (ICN73_06030, A0A7L9GKX2)
  L-homoserine + ATP = O-phospho-L-homoserine + ADP + H(+) [RHEA:13985]
Step 5 of 5: threonine synthase (EC 4.2.3.1). Genes: ICN73_11875 (A0A7L9GLX9)
  O-phospho-L-homoserine + H2O = L-threonine + phosphate [RHEA:10840]

Not placed at a step:
Other members. Genes: ICN73_03105 (A0A7L9GHA7)
